PpGpp biosynthesis in Heyndrickxia camelliae

Class: Purine metabolism. Proteins placed by automatic annotation (unreviewed entries).

Sub-pathway: ppGpp from GTP
Step 1 of 2: GTP diphosphokinase (EC 2.7.6.5). Genes: CWO92_10600 (A0A2N3LKU1)
  GTP + ATP = guanosine 3'-diphosphate 5'-triphosphate + AMP [RHEA:22088]

Not placed at a step:
Other members. Genes: CWO92_16915 (A0A2N3LH57), CWO92_01555 (A0A2N3LQH2)
